MapMan bin: Coenzyme metabolism > FMN/FAD biosynthesis > pyrimidine deaminase (PyrD)
Species: Oryza alta
Database: MapMan bin assignment (PLAZA 5.0)
Identifier: 7.10.4
Parent bin: Coenzyme metabolism > FMN/FAD biosynthesis

Genes assigned to this bin (5):
- GWHGAZTO021800
- GWHGAZTO077921
- GWHGAZTO000155
- GWHGAZTO028051
- GWHGAZTO058773
